# Homologous recombination - Austrofundulus limnaeus (annual killifish)
KEGG pathway alim03440
Organism: Austrofundulus limnaeus (annual killifish) (Eukaryotes > Animals > Fishes > other Teleostei)
Genes are placed on KEGG's reference pathway by orthology. The organism may not use every step.
Class: Genetic Information Processing > Replication and repair

Interactions and regulation (reference wiring, genes placed by orthology):
  atm/106522150 [ATM] phosphorylates brca1.
  brca1 binds brip1, bard1, rbbp8, palb2 and abraxas1.
  brca1 is linked to brca2 (relation type not given).
  rbbp8 binds mre11a.
  brip1 binds topbp1.
  palb2 binds brca2.
  rad50 binds mre11a and rbbp8.
  rad50 is linked to nbn/106534592 [NBN] (relation type not given).
  babam1 binds babam2, brcc3 and abraxas1.
  babam1 is linked to uimc1 (relation type not given).
  sycp3 inhibits brca2.

Genes:
  pnpt1 (106515367): polyribonucleotide nucleotidyltransferase 1, mitochondrial [K00962; EC 2.7.7.8]
  cdk1 (106514839): cyclin-dependent kinase 1 [K02087; EC 2.7.11.22, 2.7.11.23]
  cdk2 (106510759): cyclin-dependent kinase 2 [K02206; EC 2.7.11.22]
  mcm5 (106517870): DNA replication licensing factor MCM5 [K02209; EC 5.6.2.3]
  mcm7 (106525378): DNA replication licensing factor MCM7 [K02210; EC 5.6.2.3]
  mcm4 (106533671): DNA replication licensing factor MCM4 [K02212; EC 5.6.2.3]
  chek1 (106514075): serine/threonine-protein kinase Chk1 [K02216; EC 2.7.11.1]
  pold1 (106528143): DNA polymerase delta catalytic subunit [K02327; EC 2.7.7.7]
  pold2 (106516719): DNA polymerase delta subunit 2 [K02328]
  mcm2 (106522358): DNA replication licensing factor MCM2 [K02540; EC 5.6.2.3]
  mcm3 (106531427): DNA replication licensing factor MCM3 [K02541; EC 5.6.2.3]
  mcm6 (106517936): DNA replication licensing factor MCM6 [K02542; EC 5.6.2.3]
  rad1 (106518186): cell cycle checkpoint protein RAD1 [K02830; EC 3.1.11.2]
  ssbp1 (106524440): single-stranded DNA-binding protein, mitochondrial [K03111]
  top3a (106520673): LOW QUALITY PROTEIN: DNA topoisomerase 3-alpha [K03165; EC 5.6.2.1]
  top3b (106531628): DNA topoisomerase 3-beta-1 [K03165; EC 5.6.2.1]
  pold3 (106522896): DNA polymerase delta subunit 3 [K03504]
  pold4 (106532933): DNA polymerase delta subunit 4 [K03505]
  tp53 (106525321): cellular tumor antigen p53 [K04451]
  rad51 (106530970): DNA repair protein RAD51 homolog 1 [K04482]
  atm (106520608): serine-protein kinase ATM [K04728; EC 2.7.11.1]
  106522150: serine-protein kinase ATM-like [K04728; EC 2.7.11.1]
  atr (106534303): serine/threonine-protein kinase ATR [K06640; EC 2.7.11.1]
  chek2 (106536288): serine/threonine-protein kinase Chk2 [K06641; EC 2.7.11.1]
  rad17 (106534137): cell cycle checkpoint protein RAD17 [K06662]
  106523505: replication protein A 70 kDa DNA-binding subunit-like isoform X1 [K07466]
  rpa1 (106533213): replication protein A 70 kDa DNA-binding subunit-like [K07466]
  mlh1 (106515583): DNA mismatch repair protein Mlh1 isoform X1 [K08734]
  msh6 (106532862): DNA mismatch repair protein Msh6 [K08737]
  brca2 (106521498): breast cancer type 2 susceptibility protein [K08775]
  mus81 (106526590): crossover junction endonuclease MUS81 isoform X1 [K08991; EC 3.1.22.-]
  106532534: structure-specific endonuclease subunit SLX4-like [K10484]
  ube2na (106515610): ubiquitin-conjugating enzyme E2 N [K10580; EC 2.3.2.23]
  ube2nb (106521775): ubiquitin-conjugating enzyme E2 N-like [K10580; EC 2.3.2.23]
  herc2 (106521848): E3 ubiquitin-protein ligase HERC2 isoform X1 [K10595; EC 2.3.2.26]
  brca1 (106516970): breast cancer type 1 susceptibility protein [K10605; EC 2.3.2.27]
  rad18 (106517983): E3 ubiquitin-protein ligase RAD18 isoform X1 [K10627; EC 2.3.2.27]
  rnf8 (106522455): E3 ubiquitin-protein ligase RNF8 isoform X1 [K10667; EC 2.3.2.27]
  bard1 (106527451): BRCA1-associated RING domain protein 1 [K10683]
  106519068: ubiquitin-conjugating enzyme E2 variant 1-like [K10704]
  ube2v2 (106533669): ubiquitin-conjugating enzyme E2 variant 2 [K10704]
  106536681: ubiquitin-conjugating enzyme E2 variant 1-like [K10704]
  topbp1 (106517486): DNA topoisomerase 2-binding protein 1 [K10728]
  recql4 (106536427): ATP-dependent DNA helicase Q4 [K10730; EC 5.6.2.4]
  rpa2 (106526604): replication protein A 32 kDa subunit [K10739]
  rpa3 (106525112): replication protein A 14 kDa subunit [K10740]
  dna2 (106513157): DNA replication ATP-dependent helicase/nuclease DNA2 isoform X1 [K10742; EC 5.6.2.3, 3.1.-.-]
  exo1 (106525444): exonuclease 1 [K10746; EC 3.1.-.-]
  lig1 (106520801): DNA ligase 1 [K10747; EC 6.5.1.1, 6.5.1.6, 6.5.1.7]
  mre11a (106515428): double-strand break repair protein MRE11A [K10865]
  rad50 (106524942): DNA repair protein RAD50 [K10866; EC 3.6.-.-]
  nbn (106511496): nibrin [K10867]
  106534592: nibrin-like [K10867]
  rad51c (106511258): DNA repair protein RAD51 homolog 3 [K10870]
  rad51d (106514649): DNA repair protein RAD51 homolog 4 isoform X1 [K10871]
  rad52 (106520296): DNA repair protein RAD52 homolog isoform X1 [K10873]
  rad54l (106517319): DNA repair and recombination protein RAD54-like [K10875; EC 5.6.2.-]
  rad54b (106522574): DNA repair and recombination protein RAD54B [K10877; EC 5.6.2.-]
  106511709: DNA repair protein XRCC2-like [K10879]
  xrcc2 (106535400): DNA repair protein XRCC2-like [K10879]
  xrcc3 (106527671): DNA repair protein XRCC3 [K10880]
  eme1 (106534511): crossover junction endonuclease EME1 isoform X1 [K10882; EC 3.1.22.-]
  fancm (106522259): Fanconi anemia group M protein [K10896]
  palb2 (106522727): partner and localizer of BRCA2 [K10897]
  blm (106514344): Bloom syndrome protein isoform X1 [K10901; EC 5.6.2.4]
  recql5 (106516493): ATP-dependent DNA helicase Q5 isoform X1 [K10902; EC 5.6.2.4]
  106512025: checkpoint protein HUS1-like [K10903]
  106512407: checkpoint protein HUS1-like [K10903]
  atrip (106522846): LOW QUALITY PROTEIN: ATR-interacting protein [K10905]
  rmi1 (106526219): recQ-mediated genome instability protein 1 [K10990]
  tprg1l (106513028): uncharacterized protein LOC106513028 [K10994; EC 3.1.11.2]
  rad9a (106516431): cell cycle checkpoint control protein RAD9A [K10994; EC 3.1.11.2]
  rtel1 (106529367): regulator of telomere elongation helicase 1 [K11136; EC 5.6.2.3]
  h2az2a (106510792): histone H2A.V [K11251]
  macroh2a2 (106513751): core histone macro-H2A.2 [K11251]
  106514195: histone H2A.Z [K11251]
  h2ax (106516344): histone H2AX [K11251]
  106525086: histone H2A [K11251]
  106527385: core histone macro-H2A.1 [K11251]
  106527753: histone H2A-like [K11251]
  106527800: histone H2AX [K11251]
  106527833: histone H2A-like [K11251]
  106528837: histone H2A-like [K11251]
  106534936: histone H2AX-like [K11251]
  pds5b (106514173): sister chromatid cohesion protein PDS5 homolog B isoform X1 [K11267]
  pds5a (106520920): sister chromatid cohesion protein PDS5 homolog A isoform X1 [K11267]
  106511449: histone H1-like [K11275]
  106513744: histone H1-like [K11275]
  h1-0 (106517379): histone H1.0-B [K11275]
  106527798: histone H1-like [K11275]
  106528839: histone H1-like [K11275]
  106535764: histone H1-like [K11275]
  brcc3 (106532419): lys-63-specific deubiquitinase BRCC36 [K11864; EC 3.4.19.-]
  babam2 (106518675): BRCA1-A complex subunit BRE [K12173]
  slx1b (106511277): structure-specific endonuclease subunit slx1-like [K15078; EC 3.6.1.-]
  106510751: ATP-dependent DNA helicase PIF1-like [K15255; EC 5.6.2.3]
  pif1 (106510943): ATP-dependent DNA helicase PIF1 [K15255; EC 5.6.2.3]
  106511717: ATP-dependent DNA helicase PIF1-like [K15255; EC 5.6.2.3]
  106511753: ATP-dependent DNA helicase PIF1-like [K15255; EC 5.6.2.3]
  106511849: uncharacterized protein LOC106511849 [K15255; EC 5.6.2.3]
  gen1 (106518650): flap endonuclease GEN homolog 1 [K15338; EC 3.1.-.-]
  brip1 (106536121): Fanconi anemia group J protein [K15362; EC 5.6.2.3]
  rmi2 (106528592): recQ-mediated genome instability protein 2 [K15365]
  pias4a (106515025): E3 SUMO-protein ligase PIAS4 [K16065; EC 2.3.2.27]
  sycp3 (106527963): synaptonemal complex protein 3 [K19528]
  rbbp8 (106513012): DNA endonuclease RBBP8 [K20773; EC 3.1.-.-]
  abraxas1 (106513799): BRCA1-A complex subunit Abraxas [K20774]
  uimc1 (106514662): BRCA1-A complex subunit RAP80 isoform X1 [K20775]
  babam1 (106516801): BRISC and BRCA1-A complex member 1 isoform X1 [K20776]
  106510870: E3 ubiquitin-protein ligase RNF168-like [K20779; EC 2.3.2.31]
  106535129: E3 ubiquitin-protein ligase RNF168-like [K20779; EC 2.3.2.31]
  mdc1 (106521042): mediator of DNA damage checkpoint protein 1 isoform X1 [K20780]
  tp53bp1 (106526728): tumor suppressor p53-binding protein 1 [K20915]
  nsmce2 (106514223): E3 SUMO-protein ligase NSE2 [K22756; EC 2.3.2.-]
  fignl1 (106525591): fidgetin-like protein 1 [K22766; EC 5.6.2.-]
  smc5 (106525467): structural maintenance of chromosomes protein 5 [K22803]
  106519764: structural maintenance of chromosomes protein 6-like [K22804]
  106521543: structural maintenance of chromosomes protein 6-like [K22804]
  smc6 (106533322): structural maintenance of chromosomes protein 6-like [K22804]
  106534929: structural maintenance of chromosomes protein 6-like [K22804]
  106531057: DNA repair-scaffolding protein-like [K22806]
  spidr (106533693): DNA repair-scaffolding protein [K22806]
  nsmce1 (106521098): non-structural maintenance of chromosomes element 1 homolog [K22817; EC 2.3.2.27]
  106512590: melanoma-associated antigen G1-like [K22823]
  106535230: melanoma-associated antigen G1-like [K22823]
  nsmce4a (106515922): non-structural maintenance of chromosomes element 4 homolog A [K22825]
  zswim7 (106525393): zinc finger SWIM domain-containing protein 7 [K25770]
  swsap1 (106517793): ATPase SWSAP1 [K25771]
  slf1 (106520428): ankyrin repeat domain-containing protein 32 [K26126]
  slf2 (106528866): protein FAM178A-like isoform X1 [K26127]
